(R)-noradrenaline biosynthesis in Pedionomus torquatus

Class: Catecholamine biosynthesis. Proteins placed by automatic annotation (unreviewed entries).

Sub-pathway: (R)-noradrenaline from dopamine
Step 1 of 1: dopamine beta-monooxygenase (EC 1.14.17.1). Genes: Dbh (PEDTOR_R10974, A0A7K6NWU3)
  dopamine + 2 L-ascorbate + O2 = (R)-noradrenaline + 2 monodehydro-L-ascorbate radical + H2O [RHEA:19117]
